Pathway: Protein export - Priestia filamentosa
KEGG pathway beo03060
Organism: Priestia filamentosa (Prokaryotes > Bacteria > Bacilli > Priestia)
Genes are placed on KEGG's reference pathway by orthology. The organism may not use every step.
Class: Genetic Information Processing > Folding, sorting and degradation

The protein export is the active transport of proteins from the cytoplasm to the exterior of the cell, or to the periplasmic compartment in Gram-negative bacteria. The sec dependent pathway is the general protein export system that transports newly synthesized proteins into or across the cell membrane. The translocation channel is formed from a conserved trimeric membrane protein complex, called the Sec61/SecY complex. The twin-arginine translocation (Tat) pathway is another protein transport system that transports folded proteins in bacteria, archaea, and chloroplasts. Many Tat systems comprise three functionally different membrane proteins, TatA, TatB, and TatC, but TatA and TatE seem to have overlapping functions, with TatA having by far the more important role.

## Genes
* BEH_00795: preprotein translocase subunit SecY [K03076]
* BEH_00625: preprotein translocase subunit SecE [K03073]
* BEH_22690: preprotein translocase subunit SecG [K03075]
* BEH_20440: protein translocase subunit SecDF [K12257]
* BEH_20465: preprotein translocase subunit YajC [K03210]
* BEH_06320: OxaA precursor [K03217]
* BEH_24115: OxaA precursor [K03217]
* BEH_22955: preprotein translocase subunit SecA [K03070; EC 7.4.2.8]
* secA (BEH_23250): accessory Sec system translocase SecA2 [K03070; EC 7.4.2.8]
* BEH_18320: signal recognition particle protein [K03106; EC 3.6.5.4]
* ffs (BEH_24135): signal recognition particle sRNA large type [K01983]
* BEH_18330: signal recognition particle-docking protein FtsY [K03110]
* BEH_01605: preprotein translocase subunit TatA [K03116]
* BEH_06290: preprotein translocase subunit TatA [K03116]
* BEH_11970: preprotein translocase subunit TatA [K03116]
* BEH_14895: preprotein translocase subunit TatA [K03116]
* BEH_01610: twin arginine-targeting protein translocase TatC [K03118]
* BEH_11965: twin arginine-targeting protein translocase TatC [K03118]
* BEH_14905: twin arginine-targeting protein translocase TatC [K03118]
* BEH_04600: signal peptidase I [K03100; EC 3.4.21.89]
* BEH_12275: signal peptidase I [K03100; EC 3.4.21.89]
* BEH_18290: signal peptidase I [K03100; EC 3.4.21.89]
* BEH_18540: signal peptidase II [K03101; EC 3.4.23.36]
